Crown root development

Organism: Cannabis sativa
Source: Plant Reactome R-CSC-9030680

Inferred computationally, by protein orthology, from the curated rice pathway; names of forms and residue numbers follow that pathway's proteins.

Parent pathway: Root structure development

Steps (the source gives no order; links and order are inferred where one step's product is used by another):

Step 1: Expression of CRL6
Outputs: evm.TU.09.614
Takes place in: nucleoplasm
Followed by: step 2

Step 2: Expression of IAA6
Outputs: evm.TU.02.2902
Takes place in: nucleoplasm
Activated by: evm.TU.09.614

Members (2): evm.TU.02.2902, evm.TU.09.614